AMP biosynthesis via salvage pathway in Kuraishia capsulata CBS 1993

Class: Purine metabolism. Proteins placed by automatic annotation (unreviewed entries).

Sub-pathway: AMP from adenine
Step 1 of 1: adenine phosphoribosyltransferase (EC 2.4.2.7). Genes: KUCA_T00005014001 (W6MRQ2), KUCA_T00005594001 (W6MS34)
  AMP + diphosphate = 5-phospho-alpha-D-ribose 1-diphosphate + adenine [RHEA:16609]

Sub-pathway: AMP from adenosine
Step 1 of 1: adenosine kinase (EC 2.7.1.20). Genes: KUCA_T00001357001 (W6MHV1)
  adenosine + ATP = AMP + ADP + H(+) [RHEA:20824]
